Solyc06g083980.1 targets
Solanum lycopersicum, PlantRegMap

Method: promoter motif matches that lie in conserved elements or pass the FunTFBS conservation filter

Targets with a functional binding site (FunTFBS) (15):
ERF-A1, Solyc01g080360.2, Solyc01g087890.2, Solyc02g069190.2, Solyc02g083850.2, Solyc02g089320.2, Solyc03g116390.2, Solyc03g116400.2, Solyc05g007960.2, Solyc05g014380.2, Solyc06g019110.1, Solyc06g064570.2, Solyc07g005620.2, Solyc11g010170.1, Solyc12g062250.1

Targets with a motif in a conserved element (66):
CYP707A2, ERF-C9, GPAT, Solyc00g118690.1, Solyc01g007700.2, Solyc01g007720.2, Solyc01g017500.1, Solyc01g066640.2, Solyc01g073950.2, Solyc01g091110.2, Solyc01g094580.2, Solyc01g096570.2, Solyc01g098220.1, Solyc01g111430.2, Solyc02g036330.2, Solyc02g068030.1, Solyc02g071990.2, Solyc02g082440.1, Solyc02g084300.1, Solyc02g085020.2, Solyc02g088940.2, Solyc02g091820.1, Solyc03g043620.1, Solyc03g112670.2, Solyc03g115450.1,
Solyc03g117570.2, Solyc03g117580.2, Solyc03g120040.2, Solyc03g120810.2, Solyc04g040010.2, Solyc04g051130.1, Solyc04g073940.2, Solyc04g073970.2, Solyc04g077850.2, Solyc04g077920.2, Solyc05g005150.1, Solyc05g009150.2, Solyc05g015390.2, Solyc06g034040.1, Solyc06g064650.2, Solyc06g067910.2, Solyc06g071650.1, Solyc06g072700.2, Solyc06g075410.2, Solyc07g018010.2, Solyc07g025400.2, Solyc08g007820.1, Solyc08g029290.1, Solyc08g066160.2, Solyc09g007830.2,
Solyc09g042300.1, Solyc09g056290.1, Solyc09g064270.2, Solyc10g005140.1, Solyc10g009120.1, Solyc10g083260.1, Solyc11g005440.1, Solyc11g007130.1, Solyc11g011360.1, Solyc11g044630.1, Solyc11g044650.1, Solyc11g056250.1, Solyc11g063520.1, Solyc11g063610.1, Solyc12g056130.1, Solyc12g088350.1
